RNA biosynthesis > transcriptional regulation > AP2/ERF  transcription factor superfamily > transcription factor (DREB)
Zea mays, MapMan bin assignment (MapMan store resource 537)

Identifier: 15.5.7.2
Parent bin: RNA biosynthesis > transcriptional regulation > AP2/ERF  transcription factor superfamily

Genes assigned to this bin (54):
LOC541957, LOC103627305, LOC103630470, LOC100280553, LOC100281843, LOC103655480, LOC103639531, LOC100283619, LOC103653830, LOC100216971, LOC103634944, LOC103653868, LOC103644933, LOC100280906, LOC542569, Zm00001d043409, LOC103653247, Zm00001d025910, LOC100272581, LOC100281151, LOC100280932, LOC100285530, LOC103629531, LOC103627057, LOC103627544,
LOC103627501, LOC109943013, LOC100286109, LOC103627502, LOC103653867, LOC103643169, LOC103638017, LOC103639528, LOC100502435, LOC732788, LOC103635354, LOC100281323, LOC100216705, LOC109943041, LOC103627054, Zm00001d002867, LOC103637851, Zm00001d017366, LOC103638592, LOC100277385, Zm00001d027870, LOC103632654, LOC100274117, LOC103627503, LOC103648466,
LOC100284048, LOC103637641, LOC103630375, LOC103650692
